Organism: Rattus norvegicus (translated from human by orthology)
Evidence: text mining, prediction, high-throughput screens or automatic expansion of pathway diagrams; not curated as such by hand

Text-mined or predicted regulation:
- A0A0G2JSI8 induces transcription of [this gene product] [GEREDB; PMID 19325002]
- Transcription factors without a cited paper, each regulates transcription of [this gene product]: A0A8I5ZMQ8, Ets1, Fos, Hnf4a [PAZAR, DoRothEA confidence D]; E2f4 [PAZAR, ReMap, DoRothEA confidence B]

Target: A0A8I6A1Q9
Identifier: A0A8I6A1Q9